Sulfur relay system - Pseudoalteromonas piratica
KEGG pathway pseo04122
Organism: Pseudoalteromonas piratica (Prokaryotes > Bacteria > other Gammaproteobacteria > Pseudoalteromonas)
The steps and any description are KEGG's general ones. This genome's genes are matched to them by orthology.
Class: Genetic Information Processing > Folding, sorting and degradation

Interactions and regulation (reference wiring, genes placed by orthology):
- Key: -> activation, -| inhibition, => induced expression, =| repressed expression, --- binding, -+- dissociation, ..> indirect effect, -/- lost interaction, ... state change.
- OM33_00195 [iscS]/OM33_09520 [iscS] -> OM33_00820 [TST]
- OM33_00195 [iscS]/OM33_09520 [iscS] -> OM33_03270 [tusA]
- OM33_03270 [tusA] -> OM33_11135 [tusD]
- OM33_11135 [tusD] -> OM33_11140 [tusC]; OM33_11150 [tusE]
- OM33_11150 [tusE] -> mnmA (binding/association)
- OM33_00195 [iscS]/OM33_09520 [iscS] -> OM33_05305 [moeB]
- OM33_11145 [tusB] -> OM33_11140 [tusC]
- OM33_00195 [iscS]/OM33_09520 [iscS] -> OM33_00895 [thiI]

Genes:
- OM33_00195: cysteine desulfurase [K04487; EC 2.8.1.7]
- OM33_09520: hypothetical protein [K04487; EC 2.8.1.7]
- OM33_00820: hypothetical protein [K01011; EC 2.8.1.1, 2.8.1.2]
- OM33_03270: sulfurtransferase [K04085; EC 2.8.1.-]
- OM33_11145: hypothetical protein [K07237]
- OM33_11140: hypothetical protein [K07236]
- OM33_11135: tRNA 2-thiouridine-synthesizing protein [K07235; EC 2.8.1.-]
- OM33_11150: sulfur transfer protein TusE [K11179; EC 2.8.1.-]
- mnmA (OM33_10350): tRNA 2-thiouridylase [K00566; EC 2.8.1.13]
- OM33_05305: molybdopterin-synthase adenylyltransferase [K21029; EC 2.7.7.80]
- OM33_00895: tRNA s(4)U8 sulfurtransferase [K03151; EC 2.8.1.4]
- OM33_05290: thiamine biosynthesis protein ThiS [K03154]
